Organism: Solanum lycopersicum
Source: MapMan bin assignment (PLAZA 5.0)

Genes assigned to this bin (2):
- LOC101257311 (serine/threonine-protein kinase D6PK-like)
- Adi3 (AvrPto-dependent Pto-interacting protein 3)

MapMan bin: Multi-process regulation > Programmed Cell Death (PCD) system > PCD suppressor protein kinase (ADI3)
Identifier: 27.2.7
Parent bin: Multi-process regulation > Programmed Cell Death (PCD) system
